One subsystem of Path2Models BMID000000141278, a genome-scale metabolic model of Mesorhizobium opportunistum (strain LMG 24607 / HAMBI 3007 / WSM2075): 11 reactions and 24 genes.
The model assigns no subsystems; reactions are grouped by the KEGG pathway of their KEGG reaction, so a group may be only a fragment of its pathway. Arrows are two-way because the pipeline did not curate directions.

1. 4-aminobutanal:NAD+ 1-oxidoreductase, EC 1.2.1.-, 1.2.1.19, 1.2.1.3
   H2O + 4-ammoniobutanal + NAD(+) <=> 2 H(+) + NADH(2-) + 4-aminobutanoate  (intracellular)
   Genes: Mesop_0149 or Mesop_0262 or Mesop_2046 or Mesop_2914 or Mesop_6015

2. 3-Oxopropanoate:NAD+ oxidoreductase (decarboxylating, CoA-acetylating), EC 1.2.1.-, 1.2.1.18, 1.2.1.27
   CoA + 3-oxopropanoate + NAD(+) <=> NADH(2-) + CO(2) + acetyl-CoA(4-)  (intracellular)
   Genes: Mesop_1257 or MetaCyc_GH56_1266_MONOMER

3. 3-Oxopropanoate:NADP+ oxidoreductase (decarboxylating, CoA-acetylating), EC 1.2.1.-, 1.2.1.18
   CO(2) + acetyl-CoA(4-) + NADPH <=> CoA + 3-oxopropanoate + NADP(+)  (intracellular)
   Genes: Mesop_1257

4. L-Alanine:3-oxopropanoate aminotransferase, EC 2.6.1.18
   3-oxopropanoate + L-alanine zwitterion <=> beta-alanine zwitterion + pyruvate  (intracellular)
   Genes: Mesop_3479 or Mesop_0044 or Mesop_2670 or Mesop_5911 or MetaCyc_GH56_3513_MONOMER

5. beta-alanine:2-oxoglutarate aminotransferase, EC 2.6.1.19, 2.6.1.55
   3-oxopropanoate + L-glutamate <=> beta-alanine zwitterion + 2-oxoglutarate  (intracellular)
   Genes: Mesop_0044 or Mesop_2670 or Mesop_5911 or Mesop_3479 or MetaCyc_GH56_44_MONOMER

6. (R)-Pantoate:beta-alanine ligase (AMP-forming), EC 6.3.2.1
   H(+) + diphosphate(3-) + AMP + (R)-pantothenate <=> beta-alanine zwitterion + ATP + (R)-pantoate  (intracellular)
   Genes: Mesop_4695 or Mesop_6156 or MetaCyc_GH56_4747_MONOMER or MetaCyc_GH56_6218_MONOMER

7. 3-aminopropanal:NAD+ oxidoreductase, EC 1.2.1.-, 1.2.1.19, 1.2.1.3, 1.2.1.5, 1.2.1.8
   H2O + 3-ammoniopropanal + NAD(+) <=> 2 H(+) + NADH(2-) + beta-alanine zwitterion  (intracellular)
   Genes: Mesop_0262 or Mesop_2046 or Mesop_2914 or Mesop_6015

8. N-Carbamoyl-beta-alanine amidohydrolase, EC 3.5.1.6
   2 H(+) + H2O + N-carbamoyl-beta-alaninate <=> CO(2) + beta-alanine zwitterion + NH4(+)  (intracellular)

9. 5,6-Dihydrouracil:NADP+ oxidoreductase, EC 1.3.1.1, 1.3.1.2
   H(+) + uracil + NADPH <=> NADP(+) + 5,6-dihydrouracil  (intracellular)
   Genes: MetaCyc_GH56_3505_MONOMER

10. 5,6-Dihydrouracil amidohydrolase, EC 3.5.2.2
   H2O + 5,6-dihydrouracil <=> H(+) + N-carbamoyl-beta-alaninate  (intracellular)
   Genes: Mesop_3482 or MetaCyc_GH56_766_MONOMER or MetaCyc_GH56_5246_MONOMER or MetaCyc_GH56_3516_MONOMER

11. 3-Hydroxypropionyl-CoA hydro-lyase, EC 4.2.1.116, 4.2.1.17
   H2O + acryloyl-CoA(4-) <=> 3-hydroxypropanoyl-CoA(4-)  (intracellular)
   Genes: Mesop_6649 or Mesop_6684

Genes: Mesop_3482, MetaCyc_GH56_766_MONOMER, MetaCyc_GH56_5246_MONOMER, MetaCyc_GH56_3516_MONOMER, Mesop_0149, Mesop_0262, Mesop_2046, Mesop_2914, Mesop_6015, Mesop_6649, Mesop_6684, Mesop_1257, MetaCyc_GH56_1266_MONOMER, Mesop_3479, Mesop_0044, Mesop_2670, Mesop_5911, MetaCyc_GH56_3513_MONOMER, MetaCyc_GH56_44_MONOMER, Mesop_4695, Mesop_6156, MetaCyc_GH56_4747_MONOMER, MetaCyc_GH56_6218_MONOMER, MetaCyc_GH56_3505_MONOMER

Subsystem: beta-Alanine metabolism